L-threonine biosynthesis in Halosimplex litoreum

Class: Amino-acid biosynthesis. Proteins placed by automatic annotation (unreviewed entries).

Sub-pathway: L-threonine from L-aspartate
Step 1 of 5: aspartate kinase (EC 2.7.2.4). Genes: I7X12_10845 (A0A7T3FVG7)
  L-aspartate + ATP = 4-phospho-L-aspartate + ADP [RHEA:23776]
Step 4 of 5: homoserine kinase (EC 2.7.1.39). Genes: thrB (I7X12_00520, A0A7T3FYU9)
  L-homoserine + ATP = O-phospho-L-homoserine + ADP + H(+) [RHEA:13985]
Step 5 of 5: threonine synthase (EC 4.2.3.1). Genes: thrC (I7X12_20095, A0A7T3KV68)
  O-phospho-L-homoserine + H2O = L-threonine + phosphate [RHEA:10840]

Not placed at a step:
Other members. Genes: I7X12_03355 (A0A7T3FZN3), I7X12_08415 (A0A7U3WAH2)
